L-threonine biosynthesis in Bordetella genomosp. 12

Class: Amino-acid biosynthesis. Proteins placed by automatic annotation (unreviewed entries).

Sub-pathway: L-threonine from L-aspartate
Step 1 of 5: aspartate kinase (EC 2.7.2.4). Genes: CAL22_15610 (A0A261VBA1)
  L-aspartate + ATP = 4-phospho-L-aspartate + ADP [RHEA:23776]
Step 2 of 5: aspartate-semialdehyde dehydrogenase (EC 1.2.1.11). Genes: asd (CAL22_12650, A0A261VAZ0)
  L-aspartate 4-semialdehyde + phosphate + NADP(+) = 4-phospho-L-aspartate + NADPH + H(+) [RHEA:24284]
Step 4 of 5: homoserine kinase (EC 2.7.1.39). Genes: thrB (CAL22_12725, A0A261VC88)
  L-homoserine + ATP = O-phospho-L-homoserine + ADP + H(+) [RHEA:13985]

Not placed at a step:
Other members. Genes: CAL22_07885 (A0A261VJS5)
